A KEGG organism pathway
Organism: Neophocaena asiaeorientalis asiaeorientalis (Yangtze finless porpoise) (Eukaryotes > Animals > Mammals > Artiodactyla)
Projected from a reference pathway through KEGG orthologs, so not all of it need apply to this organism.

[Interactions and regulation (reference wiring, genes placed by orthology)]
SORBS1 binds FLOT2/FLOT1.
RAPGEF1 binds CBL/CBLB.
RAPGEF1 activates RHOQ.
CRKL/CRK activates RHOQ.
EXOC7 binds RHOQ.
EXOC7 acts indirectly on SLC2A4.
SLC2A4 is linked to D-Glucose (relation type not given).
TRIP10 binds RHOQ.
TRIP10 acts indirectly on SLC2A4.
SOCS1 group (SOCS1, SOCS2, SOCS3, SOCS4) inhibits INSR by dephosphorylation.
INSR activates CBL/CBLB, SHC1 group (SHC1, SHC2, SHC3, SHC4) and IRS1 group (IRS1, IRS2, IRS4, 112399963 [IRS3]) by phosphorylation.
IRS1 group activates GRB2 and PIK3CD group (PIK3CD, PIK3CB, PIK3CA, PIK3R1, PIK3R3, PIK3R2).
PIK3CD group activates PRKCZ/PRKCI, PDPK1 and the complex of RPTOR + MTOR via Phosphatidylinositol-3,4,5-trisphosphate.
PRKCZ/PRKCI indirectly activates SLC2A4.
PRKCZ/PRKCI acts indirectly on SREBF1.
SREBF1 indirectly activates ACACA/ACACB, FASN, PKLR and HK2 group (HK2, HK3, HK1, HKDC1, GCK).
PDPK1 activates AKT3/AKT1/AKT2 and RPS6KB2/RPS6KB1 by phosphorylation.
PDPK1 activates PRKCZ/PRKCI by phosphorylation.
AKT3/AKT1/AKT2 activates PDE3B and the complex of RPTOR + MTOR by phosphorylation.
AKT3/AKT1/AKT2 inhibits FOXO1, GSK3B, BAD and TSC2 by phosphorylation.
AKT3/AKT1/AKT2 acts indirectly on PPP1CA group (PPP1CA, PPP1CC, PPP1CB, PPP1R3C, PPP1R3D, PPP1R3E, PPP1R3B, PPP1R3A, PPP1R3F) and SLC2A4.
GSK3B inhibits GYS1/GYS2 by phosphorylation.
GYS1/GYS2 activates Starch.
FOXO1 dissociates from PPARGC1A.
FOXO1 induces expression of G6PC3/G6PC1/G6PC2, FBP1/FBP2 and PCK1/PCK2.
PPP1CA group inhibits PHKG2 group (PHKG2, PHKG1, CALML6, CALML4, CALM2, CALM1, CALM3, PHKA2, PHKB, PHKA1, 112407558 [CALM], 112407559 [CALM], 112400993 [CALM]) by dephosphorylation.
PPP1CA group activates GYS1/GYS2 by dephosphorylation.
PHKG2 group activates PYGM/PYGB/PYGL by phosphorylation.
PYGM/PYGB/PYGL inhibits Starch.
PDE3B inhibits 3',5'-Cyclic AMP.
3',5'-Cyclic AMP activates PRKACA group (PRKACA, PRKACB, PRKAR1A, PRKAR2B, PRKAR1B, 112403808 [PRKAR]).
PRKACA group activates LIPE by phosphorylation.
The complex of RPTOR + MTOR activates RPS6KB2/RPS6KB1 by phosphorylation.
The complex of RPTOR + MTOR inhibits EIF4EBP1 by phosphorylation.
EIF4EBP1 inhibits EIF4E2 group (EIF4E2, EIF4E1B, EIF4E, 112406614 [EIF4E]).
RPS6KB2/RPS6KB1 activates RPS6.
GRB2 activates SOS1/SOS2.
SOS1/SOS2 activates HRAS/KRAS/NRAS.
HRAS/KRAS/NRAS activates BRAF/RAF1/ARAF.
BRAF/RAF1/ARAF activates MAP2K1/MAP2K2 by phosphorylation.
MAP2K1/MAP2K2 activates MAPK1/MAPK3 by phosphorylation.
MAPK1/MAPK3 activates MKNK2/MKNK1 and ELK1 by phosphorylation.
MKNK2/MKNK1 activates EIF4E2 group by phosphorylation.
SHC1 group activates GRB2.
PTPN1 inhibits INSR and IRS1 group by dephosphorylation.
INPPL1 inhibits Phosphatidylinositol-3,4,5-trisphosphate.
INPP5A inhibits Phosphatidylinositol-3,4,5-trisphosphate.
PRKAA1 group (PRKAA1, PRKAA2, PRKAB2, PRKAB1, PRKAG3, PRKAG2, PRKAG1) inhibits ACACA/ACACB by phosphorylation.
INS activates INSR.
MAPK8/MAPK10/MAPK9 inhibits IRS1 group by phosphorylation.
IKBKB inhibits IRS1 group by phosphorylation.
PTPRF inhibits INSR and IRS1 group by dephosphorylation.
PTPRF acts indirectly on SHC1 group.
The complex of TSC2 + TSC1 inhibits RHEB.
RHEB activates the complex of RPTOR + MTOR.

[Genes]
INS (112402369): insulin [K04526]
INSR (112400209): insulin receptor isoform X1 [K04527; EC 2.7.10.1]
IRS1 (112396733): insulin receptor substrate 1 [K16172]
IRS2 (112405567): insulin receptor substrate 2 [K07187]
112399963: LOW QUALITY PROTEIN: insulin receptor substrate 1-like [K17445]
IRS4 (112401927): LOW QUALITY PROTEIN: insulin receptor substrate 4 [K17446]
PIK3R1 (112404930): phosphatidylinositol 3-kinase regulatory subunit alpha isoform X1 [K02649]
PIK3R3 (112400438): phosphatidylinositol 3-kinase regulatory subunit gamma [K02649]
PIK3R2 (112414874): phosphatidylinositol 3-kinase regulatory subunit beta [K02649]
PIK3CD (112402798): phosphatidylinositol 4,5-bisphosphate 3-kinase catalytic subunit delta isoform isoform X1 [K00922; EC 2.7.1.153]
PIK3CB (112403325): phosphatidylinositol 4,5-bisphosphate 3-kinase catalytic subunit beta isoform [K00922; EC 2.7.1.153]
PIK3CA (112406349): LOW QUALITY PROTEIN: phosphatidylinositol 4,5-bisphosphate 3-kinase catalytic subunit alpha isoform [K00922; EC 2.7.1.153]
PDPK1 (112409350): 3-phosphoinositide-dependent protein kinase 1 isoform X1 [K06276; EC 2.7.11.1]
AKT3 (112405757): RAC-gamma serine/threonine-protein kinase isoform X1 [K04456; EC 2.7.11.1]
AKT1 (112408453): RAC-alpha serine/threonine-protein kinase [K04456; EC 2.7.11.1]
AKT2 (112415459): RAC-beta serine/threonine-protein kinase [K04456; EC 2.7.11.1]
GSK3B (112415982): glycogen synthase kinase-3 beta isoform X1 [K03083; EC 2.7.11.26]
GYS1 (112415516): glycogen [starch] synthase, muscle isoform X1 [K00693; EC 2.4.1.11]
GYS2 (112391784): glycogen [starch] synthase, liver [K00693; EC 2.4.1.11]
PPP1CA (112402102): serine/threonine-protein phosphatase PP1-alpha catalytic subunit [K06269; EC 3.1.3.16]
PPP1CC (112408799): serine/threonine-protein phosphatase PP1-gamma catalytic subunit isoform X1 [K06269; EC 3.1.3.16]
PPP1CB (112390556): serine/threonine-protein phosphatase PP1-beta catalytic subunit [K06269; EC 3.1.3.16]
PPP1R3C (112396041): protein phosphatase 1 regulatory subunit 3C [K07189]
PPP1R3D (112402954): protein phosphatase 1 regulatory subunit 3D [K07189]
PPP1R3E (112405014): LOW QUALITY PROTEIN: protein phosphatase 1 regulatory subunit 3E [K07189]
PPP1R3B (112413216): protein phosphatase 1 regulatory subunit 3B isoform X1 [K07189]
PPP1R3A (112408251): protein phosphatase 1 regulatory subunit 3A [K07189]
PPP1R3F (112399843): protein phosphatase 1 regulatory subunit 3F isoform X1 [K17453]
PHKG2 (112399190): phosphorylase b kinase gamma catalytic chain, liver/testis isoform [K00871; EC 2.7.11.19]
PHKG1 (112399241): phosphorylase b kinase gamma catalytic chain, skeletal muscle/heart isoform [K00871; EC 2.7.11.19]
PHKA2 (112395916): phosphorylase b kinase regulatory subunit alpha, liver isoform isoform X1 [K07190]
PHKB (112396983): phosphorylase b kinase regulatory subunit beta isoform X1 [K07190]
PHKA1 (112391609): phosphorylase b kinase regulatory subunit alpha, skeletal muscle isoform [K07190]
CALML6 (112409928): calmodulin-like protein 6 isoform X1 [K02183]
CALML4 (112410874): calmodulin-like protein 4 isoform X1 [K02183]
CALM2 (112405194): calmodulin-2 [K02183]
CALM1 (112393864): calmodulin-1 [K02183]
112407558: calmodulin-like [K02183]
112407559: calmodulin-like protein 3 [K02183]
112400993: calmodulin-like [K02183]
CALM3 (112415452): calmodulin-3 [K02183]
PYGM (112402391): glycogen phosphorylase, muscle form isoform X1 [K00688; EC 2.4.1.1]
PYGB (112404645): glycogen phosphorylase, brain form [K00688; EC 2.4.1.1]
PYGL (112392859): glycogen phosphorylase, liver form isoform X1 [K00688; EC 2.4.1.1]
PDE3B (112407641): cGMP-inhibited 3',5'-cyclic phosphodiesterase B isoform X1 [K13296; EC 3.1.4.17]
PRKACA (112414741): cAMP-dependent protein kinase catalytic subunit alpha [K04345; EC 2.7.11.11]
PRKACB (112415075): cAMP-dependent protein kinase catalytic subunit beta isoform X1 [K04345; EC 2.7.11.11]
PRKAR1A (112410250): cAMP-dependent protein kinase type I-alpha regulatory subunit [K04739]
PRKAR2B (112410475): cAMP-dependent protein kinase type II-beta regulatory subunit isoform X1 [K04739]
112403808: cAMP-dependent protein kinase type II-alpha regulatory subunit [K04739]
PRKAR1B (112412057): cAMP-dependent protein kinase type I-beta regulatory subunit [K04739]
LIPE (112415393): hormone-sensitive lipase isoform X1 [K07188; EC 3.1.1.79]
PRKCZ (112409910): LOW QUALITY PROTEIN: protein kinase C zeta type [K18952; EC 2.7.11.13]
PRKCI (112392344): protein kinase C iota type isoform X1 [K06069; EC 2.7.11.13]
SLC2A4 (112390428): solute carrier family 2, facilitated glucose transporter member 4 isoform X1 [K07191]
FLOT2 (112393455): flotillin-2 isoform X1 [K07192]
FLOT1 (112395440): flotillin-1 isoform X1 [K07192]
SORBS1 (112403287): sorbin and SH3 domain-containing protein 1 isoform X1 [K06086]
CBL (112403958): E3 ubiquitin-protein ligase CBL [K04707; EC 2.3.2.27]
CBLB (112393232): E3 ubiquitin-protein ligase CBL-B isoform X1 [K22517; EC 2.3.2.27]
CRKL (112412224): crk-like protein [K04438]
CRK (112392998): adapter molecule crk isoform X1 [K04438]
RAPGEF1 (112411538): rap guanine nucleotide exchange factor 1 [K06277]
RHOQ (112405275): rho-related GTP-binding protein RhoQ isoform X1 [K07194]
EXOC7 (112410265): exocyst complex component 7 isoform X1 [K07195]
TRIP10 (112400253): cdc42-interacting protein 4 isoform X1 [K07196]
SREBF1 (112404728): sterol regulatory element-binding protein 1 [K07197]
ACACA (112408086): acetyl-CoA carboxylase 1 isoform X1 [K11262; EC 6.4.1.2, 6.3.4.14, 2.1.3.15]
ACACB (112397285): acetyl-CoA carboxylase 2 [K01946; EC 6.4.1.2, 6.3.4.14, 2.1.3.15]
FASN (112410253): fatty acid synthase [K00665; EC 2.3.1.85]
PKLR (112401742): pyruvate kinase PKLR isoform X1 [K12406; EC 2.7.1.40]
HK2 (112403280): hexokinase-2 [K00844; EC 2.7.1.1]
HK3 (112397869): hexokinase-3 isoform X1 [K00844; EC 2.7.1.1]
HK1 (112413526): hexokinase-1 isoform X1 [K00844; EC 2.7.1.1]
HKDC1 (112413527): putative hexokinase HKDC1 isoform X1 [K00844; EC 2.7.1.1]
GCK (112401344): glucokinase isoform X1 [K12407; EC 2.7.1.2]
PRKAA1 (112405979): 5'-AMP-activated protein kinase catalytic subunit alpha-1 isoform X1 [K07198; EC 2.7.11.31]
PRKAA2 (112407082): 5'-AMP-activated protein kinase catalytic subunit alpha-2 [K07198; EC 2.7.11.31]
PRKAB2 (112412979): 5'-AMP-activated protein kinase subunit beta-2 [K07199]
PRKAB1 (112408820): 5'-AMP-activated protein kinase subunit beta-1 [K07199]
PRKAG3 (112411852): 5'-AMP-activated protein kinase subunit gamma-3 [K07200]
PRKAG2 (112405875): 5'-AMP-activated protein kinase subunit gamma-2 isoform X1 [K07200]
PRKAG1 (112394236): 5'-AMP-activated protein kinase subunit gamma-1 isoform X1 [K07200]
FOXO1 (112406687): forkhead box protein O1 [K07201]
PPARGC1A (112400037): peroxisome proliferator-activated receptor gamma coactivator 1-alpha isoform X1 [K07202]
G6PC3 (112410110): glucose-6-phosphatase 3 isoform X1 [K01084; EC 3.1.3.9]
G6PC1 (112400500): glucose-6-phosphatase isoform X1 [K01084; EC 3.1.3.9]
G6PC2 (112407380): glucose-6-phosphatase 2 [K01084; EC 3.1.3.9]
FBP1 (112405403): fructose-1,6-bisphosphatase 1 [K03841; EC 3.1.3.11]
FBP2 (112405442): fructose-1,6-bisphosphatase isozyme 2 [K03841; EC 3.1.3.11]
PCK1 (112403085): phosphoenolpyruvate carboxykinase, cytosolic [GTP] [K01596; EC 4.1.1.32]
PCK2 (112405031): phosphoenolpyruvate carboxykinase [GTP], mitochondrial isoform X1 [K01596; EC 4.1.1.32]
MTOR (112402675): serine/threonine-protein kinase mTOR isoform X1 [K07203; EC 2.7.11.1]
RPTOR (112410361): regulatory-associated protein of mTOR isoform X1 [K07204]
RPS6KB2 (112402503): ribosomal protein S6 kinase beta-2 [K04688; EC 2.7.11.1]
RPS6KB1 (112408022): ribosomal protein S6 kinase beta-1 isoform X1 [K04688; EC 2.7.11.1]
RPS6 (112401091): 40S ribosomal protein S6 [K02991]
EIF4EBP1 (112413144): eukaryotic translation initiation factor 4E-binding protein 1 [K07205]
EIF4E2 (112396716): eukaryotic translation initiation factor 4E type 2 isoform X1 [K03259]
EIF4E1B (112397866): eukaryotic translation initiation factor 4E type 1B [K03259]
112406614: LOW QUALITY PROTEIN: eukaryotic translation initiation factor 4E-like [K03259]
EIF4E (112393719): eukaryotic translation initiation factor 4E [K03259]
TSC1 (112411342): hamartin isoform X1 [K07206]
TSC2 (112409519): tuberin isoform X1 [K07207]
RHEB (112405904): GTP-binding protein Rheb [K07208]
BAD (112402326): bcl2-associated agonist of cell death [K02158]
SHC1 (112401764): SHC-transforming protein 1 isoform X1 [K06279]
SHC2 (112396342): SHC-transforming protein 2 [K17447]
SHC3 (112390850): SHC-transforming protein 3 [K17448]
SHC4 (112402165): SHC-transforming protein 4 isoform X1 [K17449]
GRB2 (112410317): growth factor receptor-bound protein 2 [K04364]
SOS1 (112405189): son of sevenless homolog 1 isoform X1 [K03099]
SOS2 (112391586): son of sevenless homolog 2 isoform X1 [K03099]
HRAS (112402519): GTPase HRas isoform X1 [K02833]
KRAS (112391643): GTPase KRas isoform X1 [K07827]
NRAS (112413065): GTPase NRas [K07828]
ARAF (112402589): serine/threonine-protein kinase A-Raf isoform X1 [K08845; EC 2.7.11.1]
BRAF (112398096): serine/threonine-protein kinase B-raf isoform X1 [K04365; EC 2.7.11.1]
RAF1 (112407243): RAF proto-oncogene serine/threonine-protein kinase isoform X1 [K04366; EC 2.7.11.1]
MAP2K1 (112393112): dual specificity mitogen-activated protein kinase kinase 1 [K04368; EC 2.7.12.2]
MAP2K2 (112400165): dual specificity mitogen-activated protein kinase kinase 2 [K04369; EC 2.7.12.2]
MAPK1 (112412232): mitogen-activated protein kinase 1 [K04371; EC 2.7.11.24]
MAPK3 (112399342): mitogen-activated protein kinase 3 [K04371; EC 2.7.11.24]
MKNK2 (112396347): MAP kinase-interacting serine/threonine-protein kinase 2 [K04372; EC 2.7.11.1]
MKNK1 (112400432): MAP kinase-interacting serine/threonine-protein kinase 1 isoform X1 [K04372; EC 2.7.11.1]
ELK1 (112402600): ETS domain-containing protein Elk-1 isoform X1 [K04375]
SOCS1 (112399467): suppressor of cytokine signaling 1 [K04694]
SOCS2 (112405798): suppressor of cytokine signaling 2 [K04695]
SOCS3 (112410494): suppressor of cytokine signaling 3 [K04696]
SOCS4 (112392871): suppressor of cytokine signaling 4 [K04697]
PTPN1 (112403107): tyrosine-protein phosphatase non-receptor type 1 [K05696; EC 3.1.3.48]
PTPRF (112399525): receptor-type tyrosine-protein phosphatase F [K05695; EC 3.1.3.48]
MAPK8 (112395723): mitogen-activated protein kinase 8 isoform X1 [K04440; EC 2.7.11.24]
MAPK10 (112412478): mitogen-activated protein kinase 10 isoform X1 [K04440; EC 2.7.11.24]
MAPK9 (112413113): mitogen-activated protein kinase 9 isoform X1 [K04440; EC 2.7.11.24]
IKBKB (112413114): inhibitor of nuclear factor kappa-B kinase subunit beta isoform X1 [K07209; EC 2.7.11.10]
INPPL1 (112390763): LOW QUALITY PROTEIN: phosphatidylinositol 3,4,5-trisphosphate 5-phosphatase 2 [K15909; EC 3.1.3.86]
INPP5A (112411270): type I inositol 1,4,5-trisphosphate 5-phosphatase isoform X1 [K01106; EC 3.1.3.56]

[Compounds on the reference map, across all species]
D-Glucose; Starch; 3',5'-Cyclic AMP; Phosphatidylinositol-3,4,5-trisphosphate

Name of this pathway: Insulin signaling pathway - Neophocaena asiaeorientalis asiaeorientalis (Yangtze finless porpoise)
KEGG pathway nasi04910
Class: Organismal Systems > Endocrine system

Insulin binding to its receptor results in the tyrosine phosphorylation of insulin receptor substrates (IRS) by the insulin receptor tyrosine kinase (INSR). This allows association of IRSs with the regulatory subunit of phosphoinositide 3-kinase (PI3K). PI3K activates 3-phosphoinositide-dependent protein kinase 1 (PDK1), which activates Akt, a serine kinase. Akt in turn deactivates glycogen synthase kinase 3 (GSK-3), leading to activation of glycogen synthase (GYS) and thus glycogen synthesis. Activation of Akt also results in the translocation of GLUT4 vesicles from their intracellular pool to the plasma membrane, where they allow uptake of glucose into the cell. Akt also leads to mTOR-mediated activation of protein synthesis by eIF4 and p70S6K. The translocation of GLUT4 protein is also elicited through the CAP/Cbl/TC10 pathway, once Cbl is phosphorylated by INSR. Other signal transduction proteins interact with IRS including GRB2. GRB2 is part of the cascade including SOS, RAS, RAF and MEK that leads to activation of mitogen-activated protein kinase (MAPK) and mitogenic responses in the form of gene transcription. SHC is another substrate of INSR. When tyrosine phosphorylated, SHC associates with GRB2 and can thus activate the RAS/MAPK pathway independently of IRS-1.

[Related pathways]
Glycolysis / Gluconeogenesis; Fatty acid biosynthesis; Starch and sucrose metabolism; MAPK signaling pathway; Phosphatidylinositol signaling system; Apoptosis
